1,6-anhydro-N-acetylmuramate degradation in Nonomuraea dietziae

Class: Amino-sugar metabolism. Proteins placed by automatic annotation (unreviewed entries).

Member: anhydro-N-acetylmuramic acid kinase (EC 2.7.1.170). Genes: anmK (FHR33_004350, A0A7W5VB24)
  1,6-anhydro-N-acetyl-beta-muramate + ATP + H2O = N-acetyl-D-muramate 6-phosphate + ADP + H(+) [RHEA:24952]
